Chorismate biosynthesis in Oryza punctata

Class: Metabolic intermediate biosynthesis. Proteins placed by automatic annotation (unreviewed entries).

Sub-pathway: chorismate from D-erythrose 4-phosphate and phosphoenolpyruvate
Step 1 of 7: 3-deoxy-7-phosphoheptulonate synthase (EC 2.5.1.54). Genes: OPUNC03G18800 (A0A0E0KEJ0), OPUNC07G21260 (A0A0E0LNI2), OPUNC08G16460 (A0A0E0LW43), OPUNC10G17220 (A0A0E0MAU7)
  D-erythrose 4-phosphate + phosphoenolpyruvate + H2O = 7-phospho-2-dehydro-3-deoxy-D-arabino-heptonate + phosphate [RHEA:14717]
Step 5 of 7: shikimate kinase (EC 2.7.1.71). Genes: OPUNC02G30090 (A0A0E0K596), OPUNC04G24430 (A0A0E0KVU1), OPUNC06G07740 (A0A0E0L9J8)
  shikimate + ATP = 3-phosphoshikimate + ADP + H(+) [RHEA:13121]
Step 6 of 7: 3-phosphoshikimate 1-carboxyvinyltransferase (EC 2.5.1.19). Genes: OPUNC06G01960 (A0A0E0L7E6)
  3-phosphoshikimate + phosphoenolpyruvate = 5-O-(1-carboxyvinyl)-3-phosphoshikimate + phosphate [RHEA:21256]
Step 7 of 7: chorismate synthase (EC 4.2.3.5). Genes: OPUNC03G10590 (A0A0E0KBF4)
  5-O-(1-carboxyvinyl)-3-phosphoshikimate = chorismate + phosphate [RHEA:21020]

Not placed at a step:
Other members. Genes: OPUNC01G16700 (A0A0E0JJ03), OPUNC12G13120 (A0A0E0MN64)
